GMP biosynthesis in Aequorivita sublithincola DSM 14238

Class: Purine metabolism. Proteins placed by automatic annotation (unreviewed entries).

Sub-pathway: GMP from XMP (L-Gln route)
Step 1 of 1: GMP synthase (glutamine-hydrolyzing) (EC 6.3.5.2). Genes: guaA (Aeqsu_0040, I3YRF4)
  XMP + L-glutamine + ATP + H2O = GMP + L-glutamate + AMP + diphosphate + 2 H(+) [RHEA:11680]
